Protein glycosylation in Streptomyces subrutilus

Class: Protein modification. Proteins placed by automatic annotation (unreviewed entries).

Other members. Genes: BGK67_14165 (A0A1E5PS15), CP968_19835 (A0A5P2UU49)
